# Fructose and mannose metabolism - Actinomyces viscosus
KEGG pathway avc00051
Organism: Actinomyces viscosus (Prokaryotes > Bacteria > Actinomycetota > Actinomyces)
Genes are placed on KEGG's reference pathway by orthology. The organism may not use every step.
Class: Metabolism > Carbohydrate metabolism

GDP-Man biosynthesis, Fru-6P => GDP-Man (module M01000, complete in this genome):
(1) D-Fructose 6-phosphate <=> D-Mannose 6-phosphate. D-Mannose 6-phosphate <=> D-Fructose 6-phosphate (R00772, EC 5.3.1.8). Catalysed by mannose-6-phosphate isomerase: manA (NCTC10951_01491).
(2) D-Mannose 6-phosphate <=> D-Mannose 1-phosphate (R01818, EC 5.4.2.8). Catalysed by phosphomannomutase: NCTC10951_00189.
(3) D-Mannose 1-phosphate => GDP-mannose. GTP + D-Mannose 1-phosphate <=> Diphosphate + GDP-mannose (R00885, EC 2.7.7.13). Catalysed by mannose-1-phosphate guanylyltransferase: rfbM (NCTC10951_00174).

Further reactions:
* D-Fructose => D-Fructose 6-phosphate. ATP + D-Fructose <=> ADP + D-Fructose 6-phosphate (R00760, EC 2.7.1.4). Catalysed by fructokinase: ydjH (NCTC10951_01742).
* D-Fructose 6-phosphate => D-Fructose 1,6-bisphosphate. ATP + D-Fructose 6-phosphate <=> ADP + D-Fructose 1,6-bisphosphate (R00756, EC 2.7.1.11). Catalysed by 6-phosphofructokinase 1: pfkA (NCTC10951_01360); ATP-dependent phosphofructokinase / diphosphate-dependent phosphofructokinase: pfkA1 (NCTC10951_00802).
* D-Fructose 6-phosphate <=> D-Fructose 1,6-bisphosphate. Diphosphate + D-Fructose 6-phosphate <=> Orthophosphate + D-Fructose 1,6-bisphosphate (R00764, EC 2.7.1.90). Catalysed by diphosphate-dependent phosphofructokinase: pfp (NCTC10951_00559); ATP-dependent phosphofructokinase / diphosphate-dependent phosphofructokinase: pfkA1.
* D-Fructose 1,6-bisphosphate <=> D-Glyceraldehyde 3-phosphate. D-Fructose 1,6-bisphosphate <=> Glycerone phosphate + D-Glyceraldehyde 3-phosphate (R01068, EC 4.1.2.13). Catalysed by fructose-bisphosphate aldolase, class II: fba (NCTC10951_01852).
* D-Glyceraldehyde 3-phosphate <=> Glycerone phosphate (R01015, EC 5.3.1.1). Catalysed by triosephosphate isomerase (TIM): tpiA (NCTC10951_00844).
* D-Fructose 1-phosphate <=> Glycerone phosphate + D-Glyceraldehyde (R02568, EC 4.1.2.13). Catalysed by fructose-bisphosphate aldolase, class II: fba.
* D-Fructose 1-phosphate => D-Fructose 1,6-bisphosphate. ATP + D-Fructose 1-phosphate <=> ADP + D-Fructose 1,6-bisphosphate (R13203, EC 2.7.1.56). Catalysed by 1-phosphofructokinase: pfkB (NCTC10951_01782).
* D-Fructose => D-Fructose 1-phosphate. Protein N(pi)-phospho-L-histidine + D-Fructose <=> Protein histidine + D-Fructose 1-phosphate (R03232, EC 2.7.1.202). Catalysed by fructose PTS system EIIBC or EIIC component: fruA (NCTC10951_01781).
* D-Mannose => D-Mannose 6-phosphate. Protein N(pi)-phospho-L-histidine + D-Mannose <=> Protein histidine + D-Mannose 6-phosphate (R02630, EC 2.7.1.191). Catalysed by mannose PTS system EIIA component: manX (NCTC10951_02528); mannose PTS system EIIAB component: levE (NCTC10951_02529); mannose PTS system EIIC component: manY (NCTC10951_02530); mannose PTS system EIID component: manZ (NCTC10951_02531).
* Fructan => D-Fructose. Fructan(n+1) + H2O <=> D-Fructose + Fructan(n) (R00879, EC 3.2.1.80). Catalysed by fructan beta-fructosidase: sacC_2 (NCTC10951_02525), sacC_1 (NCTC10951_00160).
* L-Rhamnulose => L-Rhamnulose 1-phosphate. ATP + L-Rhamnulose <=> ADP + L-Rhamnulose 1-phosphate (R03014, EC 2.7.1.5). Catalysed by rhamnulokinase: rhaB (NCTC10951_00407).
* L-Fucose <=> L-Fuculose (R03163, EC 5.3.1.25, 5.3.1.3). Catalysed by L-fucose/D-arabinose isomerase: fucI (NCTC10951_00406).
* L-Fuculose 1-phosphate => (S)-Lactaldehyde + Glycerone phosphate. L-Fuculose 1-phosphate <=> Glycerone phosphate + (S)-Lactaldehyde (R02262, EC 4.1.2.17). Catalysed by L-fuculose-phosphate aldolase: fucA (NCTC10951_00405).
* D-Allose 6-phosphate <=> D-Allulose 6-phosphate (R09030, EC 5.3.1.6). Catalysed by ribose 5-phosphate isomerase B: rpiB (NCTC10951_01262).
* Mannitol <=> D-Fructose. Mannitol + NAD+ <=> D-Fructose + NADH + H+ (R00868, EC 1.1.1.67). Catalysed by mannitol 2-dehydrogenase: mtlK (NCTC10951_02816).
* D-Mannitol 1-phosphate <=> Mannitol. D-Mannitol 1-phosphate + H2O <=> Mannitol + Orthophosphate (R02167, EC 3.1.3.22). Catalysed by mannitol-1-/sugar-/sorbitol-6-phosphatase: yfbT_2 (NCTC10951_02948), yfbT_1 (NCTC10951_00007).

Modules complete in this genome:
* GDP-Man biosynthesis, Fru-6P => GDP-Man (M01000)
